A KEGG organism pathway
Organism: Nonlabens ulvanivorans (Prokaryotes > Bacteria > Bacteroidota > Nonlabens)
Genes are placed on KEGG's reference pathway by orthology. The organism may not use every step.
Only part of this genome's gene assignments is listed here.

Reactions:
* L-Alanine <=> D-Alanine (R00401, EC 5.1.1.1). Catalysed by alanine racemase: alr (R1T42_11590).
* D-Alanine => D-Alanyl-D-alanine. ATP + 2 D-Alanine <=> ADP + Orthophosphate + D-Alanyl-D-alanine (R01150, EC 6.3.2.4). Catalysed by D-alanine-D-alanine ligase: R1T42_08505.
* D-Glutamate => UDP-N-acetylmuramoyl-L-alanyl-D-glutamate. ATP + UDP-N-acetylmuramoyl-L-alanine + D-Glutamate <=> ADP + Orthophosphate + UDP-N-acetylmuramoyl-L-alanyl-D-glutamate (R02783, EC 6.3.2.9). Catalysed by UDP-N-acetylmuramoylalanine--D-glutamate ligase: murD (R1T42_09040).
* L-Glutamate <=> D-Glutamate (R00260, EC 5.1.1.3). Catalysed by glutamate racemase: murI (R1T42_10770).
* LL-2,6-Diaminoheptanedioate <=> meso-2,6-Diaminoheptanedioate (R02735, EC 5.1.1.7). Catalysed by diaminopimelate epimerase: dapF (R1T42_00420).
* meso-2,6-Diaminoheptanedioate => L-Lysine. meso-2,6-Diaminoheptanedioate <=> L-Lysine + CO2 (R00451, EC 4.1.1.20). Catalysed by diaminopimelate decarboxylase: lysA (R1T42_03395).

The pathway described above: D-Amino acid metabolism - Nonlabens ulvanivorans
KEGG pathway nul00470
Class: Metabolism > Metabolism of other amino acids
